Urea cycle in Providencia alcalifaciens Dmel2
Subsystem of AGORA2 Providencia alcalifaciens Dmel2, a genome-scale metabolic model of Providencia alcalifaciens Dmel2, version 2.01. It holds 9 reactions and 13 genes.
Reactions are grouped by the subsystem they have in other AGORA2 strains.

1. N-acetylglutamate synthase (ACGS), EC 2.3.1.1
   Acetyl-CoA + L-glutamate => N-acetyl-L-glutamate(2-) + CoA + H+  (cytoplasm)
   Genes: 1141661.3.2906_1.peg or 1141661.3.2990_1.peg

2. Acetylornithine deacetylase, reversible (ACODAr), EC 3.5.1.14, 3.5.1.16
   N(2)-acetyl-L-ornithine + H2O <=> Acetate + Ornithine  (cytoplasm)
   Genes: 1141661.3.3106_8.peg

3. L Citrulline N5 carbamoyldihydrolase (CITRH)
   L-citrulline + H2O + 2 H+ <=> CO2 + Ammonium + Ornithine  (cytoplasm)
   Genes: CO695_RS09800 or OO9_RS01020

4. Glycine Amidinotransferase, Cytosolic (GLYAMDTRc), EC 2.1.4.1
   L-arginine + Glycine <=> guanidinoacetic acid + Ornithine  (cytoplasm)
   Genes: tal or OO9_RS13555

5. ornithine carbamoyltransferase (OCBT), EC 2.1.3.3
   Carbamoyl phosphate + Ornithine <=> L-citrulline + H+ + phosphate  (cytoplasm)
   Genes: 1141661.3.2165_21.peg

6. Ornithine Decarboxylase (ORNDC), EC 4.1.1.17
   H+ + Ornithine => CO2 + Putrescine  (cytoplasm)
   Genes: OO9_RS17720 or WP_006663303.1 or OO9_RS12280 or WP_006662635.1

7. Spermidine Synthase (SPMS), EC 2.5.1.16
   S-Adenosylmethioninamine + Putrescine => 5-Methylthioadenosine + H+ + Spermidine  (cytoplasm)

8. N-acetyl-g-glutamyl-phosphate reductase (AGPR), EC 1.2.1.38
   2-acetamido-5-oxopentanoate + NADP+ + phosphate <=> N-acetyl-L-gamma-glutamyl phosphate(3-) + H+ + NADPH  (cytoplasm)
   Genes: 1141661.3.3315_5.peg

9. L-Glutamate 5-Semialdehyde Dehydratase (Spontaneous) (G5SADs)
   L-Glutamate 5-semialdehyde => 1-Pyrroline-5-carboxylate + H2O + H+  (cytoplasm)

Genes: 1141661.3.2906_1.peg, 1141661.3.2990_1.peg, 1141661.3.3106_8.peg, 1141661.3.3315_5.peg, CO695_RS09800, OO9_RS01020, tal, OO9_RS13555, 1141661.3.2165_21.peg, OO9_RS17720, WP_006663303.1, OO9_RS12280, WP_006662635.1